One subsystem of pAo (panAsp-GEM), a genome-scale metabolic model of Aspergillus oryzae: 9 reactions and 21 genes.

- alpha-D-glucose 6-phosphate + UDP-glucose -> alpha,alpha'-trehalose 6-phosphate + UDP in the cytoplasm. Alpha, alpha -trehalose-phosphate synthase (UDP-forming) (EC 2.4.1.15), encoded by cluster_3686 and cluster_3686 and cluster_2679 and cluster_2577 and cluster_11325 and cluster_2638 and cluster_2729.
- H2O + alpha,alpha'-trehalose 6-phosphate -> phosphate + alpha,alpha-trehalose in the cytoplasm. Trehalose-phosphatase (EC 3.1.3.12), encoded by cluster_2577.
- H2O + alpha,alpha-trehalose -> 2 D-glucose in the cytoplasm. Trehalase (EC 3.2.1.28), encoded by cluster_3892.
- alpha,alpha-trehalose <-> maltose in the cytoplasm. Trehalose synthase (EC 5.4.99.16), encoded by cluster_3901.
- H2O + maltose -> 2 alpha-D-glucose in the cytoplasm. Alpha-glucosidase (EC 3.2.1.20), encoded by cluster_3028 or cluster_569 or cluster_6354.
- H2O + alpha,alpha-trehalose -> 2 D-glucose in the extracellular. Trehalase (EC 3.2.1.28), encoded by cluster_496.
- H2O + maltose -> 2 alpha-D-glucose in the extracellular. Alpha-glucosidase (EC 3.2.1.20), encoded by cluster_254 or cluster_808.
- H2O + lactose -> D-galactose + alpha-D-glucose in the extracellular. Beta-galactosidase (EC 3.2.1.23), encoded by cluster_1299 or cluster_1421 or cluster_2143 or cluster_2192 or cluster_231.
- H2O + lactose -> D-galactose + alpha-D-glucose in the cytoplasm. Beta-galactosidase (EC 3.2.1.23), encoded by cluster_1533 or cluster_259.

Subsystem: Disaccharide metabolism (Trehalose, Maltose, Lactose)